One subsystem of EMBL GEMs Azorhizobium caulinodans ORS 571, a genome-scale metabolic model of Azorhizobium caulinodans ORS 571: 11 reactions and 12 genes.
The model file names no subsystems; reactions are grouped by the subsystem or pathway that their identifiers have in BiGG, VMH, KEGG or MetaCyc, so a group may be only a fragment of its pathway.

reaction | equation | compartment | EC | gene rule | PMID
N-Formyl-L-glutamate amidohydrolase | H2O + N-Formyl-L-glutamate => Formate + L-Glutamate + 2 H+ | cytosol | 3.5.1.68 | WP_012172789.1 | -
Histidinol-phosphate transaminase | L-Glutamate + 3-(Imidazol-4-yl)-2-oxopropyl phosphate => 2-Oxoglutarate + L-Histidinol phosphate | cytosol | 2.6.1.9 | WP_012170968.1 | -
Histidinol-phosphatase | H2O + L-Histidinol phosphate => L-Histidinol + Phosphate | cytosol | 3.1.3.15 | WP_012169029.1 | -
Histidinol dehydrogenase | H2O + L-Histidinol + 2 Nicotinamide adenine dinucleotide => 3 H+ + L-Histidine + 2 Nicotinamide adenine dinucleotide - reduced | cytosol | 1.1.1.23 | WP_012171673.1 | -
Phosphoribosylpyrophosphate synthetase | ATP + Alpha-D-Ribose 5-phosphate <=> AMP + H+ + 5-Phospho-alpha-D-ribose 1-diphosphate | cytosol | 2.7.6.1 | WP_012172518.1 | -
ATP phosphoribosyltransferase | ATP + 5-Phospho-alpha-D-ribose 1-diphosphate => Diphosphate + 1-(5-Phosphoribosyl)-ATP | cytosol | 2.4.2.17 | WP_012171642.1 | -
Phosphoribosyl-ATP pyrophosphatase | H2O + 1-(5-Phosphoribosyl)-ATP => H+ + Diphosphate + 1-(5-Phosphoribosyl)-AMP | cytosol | 3.6.1.31 | WP_012169472.1 or WP_012173016.1 | -
Phosphoribosyl-AMP cyclohydrolase | H2O + 1-(5-Phosphoribosyl)-AMP => 1-(5-Phosphoribosyl)-5-[(5-phosphoribosylamino)methylideneamino]imidazole-4-carboxamide | cytosol | 3.5.4.19 | WP_012169472.1 or WP_012173016.1 | -
1-(5-phosphoribosyl)-5-[(5-phosphoribosylamino)methylideneamino)imidazole-4-carboxamide isomerase | 1-(5-Phosphoribosyl)-5-[(5-phosphoribosylamino)methylideneamino]imidazole-4-carboxamide <=> 5-[(5-phospho-1-deoxyribulos-1-ylamino)methylideneamino]-1-(5-phosphoribosyl)imidazole-4-carboxamide | cytosol | 5.3.1.16 | WP_012173018.1 | -
Imidazole-glycerol-3-phosphate synthase | L-Glutamine + 5-[(5-phospho-1-deoxyribulos-1-ylamino)methylideneamino]-1-(5-phosphoribosyl)imidazole-4-carboxamide => 5-Amino-1-(5-Phospho-D-ribosyl)imidazole-4-carboxamide + D-erythro-1-(Imidazol-4-yl)glycerol 3-phosphate + L-Glutamate + H+ | cytosol | 4.1.3.- | WP_012173017.1 and WP_012173019.1 | -
Imidazoleglycerol-phosphate dehydratase | D-erythro-1-(Imidazol-4-yl)glycerol 3-phosphate => H2O + 3-(Imidazol-4-yl)-2-oxopropyl phosphate | cytosol | 4.2.1.19 | WP_012173021.1 | -

Subsystem: Histidine metabolism